# Butanoate metabolism - Oncorhynchus clarkii lewisi (westslope cutthroat trout)
KEGG pathway ocla00650
Organism: Oncorhynchus clarkii lewisi (westslope cutthroat trout) (Eukaryotes > Animals > Fishes > other Teleostei)
Derived from the reference map by orthology, which does not show that the pathway is active here.
Class: Metabolism > Carbohydrate metabolism

## GABA (gamma-Aminobutyrate) shunt (module M00027, complete in this genome)
1. L-Glutamate => 4-Aminobutanoate. L-Glutamate <=> 4-Aminobutanoate + CO2 (R00261, EC 4.1.1.15). Catalysed by glutamate decarboxylase: gad2 (139367107), 139376287, 139380066, gad3 (139386650), 139386831, 139387532, 139406024.
2. 4-Aminobutanoate <=> Succinate semialdehyde. 4-Aminobutanoate + 2-Oxoglutarate <=> Succinate semialdehyde + L-Glutamate (R01648, EC 2.6.1.19). Catalysed by 4-aminobutyrate aminotransferase / (S)-3-amino-2-methylpropionate transaminase: 139421718, abat (139421733), 139424433.
3. Succinate semialdehyde => Succinate. Succinate semialdehyde + NAD+ + H2O <=> Succinate + NADH + H+ (R00713, EC 1.2.1.24). Catalysed by succinate-semialdehyde dehydrogenase: aldh5a1 (139364615).

## Ketone body biosynthesis, acetyl-CoA => acetoacetate/3-hydroxybutyrate/acetone (module M00088, partly present)
1. Acetyl-CoA <=> Acetoacetyl-CoA. 2 Acetyl-CoA <=> CoA + Acetoacetyl-CoA (R00238, EC 2.3.1.9). Catalysed by acetyl-CoA C-acetyltransferase: acat2 (139407280), acat1 (139418288).
2. Acetoacetyl-CoA + Acetyl-CoA => (S)-3-Hydroxy-3-methylglutaryl-CoA. (S)-3-Hydroxy-3-methylglutaryl-CoA + CoA <=> Acetyl-CoA + H2O + Acetoacetyl-CoA (R01978, EC 2.3.3.10). Catalysed by hydroxymethylglutaryl-CoA synthase: hmgcs1 (139408320).
3. (S)-3-Hydroxy-3-methylglutaryl-CoA => Acetoacetate + Acetyl-CoA. (S)-3-Hydroxy-3-methylglutaryl-CoA <=> Acetyl-CoA + Acetoacetate (R01360, EC 4.1.3.4). Catalysed by hydroxymethylglutaryl-CoA lyase: 139375311, hmgcll1 (139377166), 139381604, 139383320.
4. Acetoacetate <=> (R)-3-Hydroxybutanoate. (R)-3-Hydroxybutanoate + NAD+ <=> Acetoacetate + NADH + H+ (R01361, EC 1.1.1.30). Catalysed by 3-hydroxybutyrate dehydrogenase: bdh1 (139420119).
5. From the product of step 3: Acetoacetate => Acetone. Reaction R01366. No gene is listed for this step.

## Further reactions
  Acetoacetate <=> Acetoacetyl-CoA. Succinyl-CoA + Acetoacetate <=> Succinate + Acetoacetyl-CoA (R00410, EC 2.8.3.5). Catalysed by 3-oxoacid CoA-transferase: 139388480, 139389850, oxct1a (139411168).
  Acetoacetate => Acetoacetyl-CoA. ATP + Acetoacetate + CoA <=> AMP + Diphosphate + Acetoacetyl-CoA (R01357, EC 6.2.1.16). Catalysed by acetoacetyl-CoA synthetase: aacs (139410591).
  Butanoyl-CoA => Crotonoyl-CoA. Butanoyl-CoA + FAD <=> FADH2 + Crotonoyl-CoA (R01175, EC 1.3.8.1). Catalysed by butyryl-CoA dehydrogenase: 139400758, 139408510.
  Butanoic acid => Butanoyl-CoA. ATP + Butanoic acid + CoA <=> AMP + Diphosphate + Butanoyl-CoA (R01176, EC 6.2.1.2). Catalysed by medium-chain acyl-CoA synthetase: acsm3 (139387003).
  Crotonoyl-CoA <=> (S)-3-Hydroxybutanoyl-CoA. (S)-3-Hydroxybutanoyl-CoA <=> Crotonoyl-CoA + H2O (R03026, EC 4.2.1.17). Catalysed by enoyl-CoA hydratase: echs1 (139409179); enoyl-CoA hydratase / 3-hydroxyacyl-CoA dehydrogenase / 3,2-trans-enoyl-CoA isomerase: ehhadh (139381011); enoyl-CoA hydratase / long-chain 3-hydroxyacyl-CoA dehydrogenase: hadhab (139374992), 139383901.
  (S)-3-Hydroxybutanoyl-CoA <=> Acetoacetyl-CoA. (S)-3-Hydroxybutanoyl-CoA + NAD+ <=> Acetoacetyl-CoA + NADH + H+ (R01975, EC 1.1.1.35). Catalysed by 3-hydroxyacyl-CoA dehydrogenase: 139419063, 139419070, hadh (139419103); enoyl-CoA hydratase / 3-hydroxyacyl-CoA dehydrogenase / 3,2-trans-enoyl-CoA isomerase: ehhadh.
  2-Oxoglutarate => 2-Hydroxyglutarate. 2-Hydroxyglutarate + FAD <=> 2-Oxoglutarate + FADH2 (R03534, EC 1.1.99.2). Catalysed by 2-hydroxyglutarate dehydrogenase: l2hgdh (139374393).

## Compounds on the reference map, across all species
Pyruvate; Acetyl-CoA; L-Glutamate; 2-Oxoglutarate; Succinate; Succinyl-CoA; Fumarate; Methanol; Butanoyl-CoA; Acetoacetate; Acetone; Succinate semialdehyde; Butanoic acid; Acetoacetyl-CoA; 4-Aminobutanoate; (S)-3-Hydroxy-3-methylglutaryl-CoA; (R)-Malate; Diacetyl; (R)-Acetoin; Crotonoyl-CoA; 4-Hydroxybutanoic acid; (R)-3-Hydroxybutanoate; (S)-3-Hydroxybutanoyl-CoA; Maleic acid; Butanal; (S)-Acetoin; Propan-2-ol; Vinylacetyl-CoA; Glutaconyl-1-CoA; Butanoylphosphate; 2-Hydroxyglutarate; (R,R)-Butane-2,3-diol; (S,S)-Butane-2,3-diol; 2-Hydroxyglutaryl-CoA; (R)-3-Hydroxybutanoyl-CoA; (R)-3-((R)-3-Hydroxybutanoyloxy)butanoate; (S)-2-Acetolactate; 1-Butanol; Poly-beta-hydroxybutyrate; 3-Butynoate; 3-Butyn-1-al; 3-Butyn-1-ol; 4-Hydroxybutyryl-CoA; Methyl acetate; meso-2,3-Butanediol; Propane; Butane

## Modules complete in this genome
  GABA (gamma-Aminobutyrate) shunt (M00027)

## Related pathways
  Glycolysis / Gluconeogenesis; Citrate cycle (TCA cycle); Alanine, aspartate and glutamate metabolism; Arginine and proline metabolism; Pyruvate metabolism; Vitamin B6 metabolism
